IMP biosynthesis via de novo pathway in Dolosicoccus paucivorans

Class: Purine metabolism. Proteins placed by automatic annotation (unreviewed entries).

Sub-pathway: IMP from 5-formamido-1-(5-phospho-D-ribosyl)imidazole-4-carboxamide
Step 1 of 1: IMP cyclohydrolase (EC 3.5.4.10); phosphoribosylaminoimidazolecarboxamide formyltransferase (EC 2.1.2.3). Genes: purH (CJ205_03185, A0A1G8NTX6)
  IMP + H2O = 5-formamido-1-(5-phospho-D-ribosyl)imidazole-4-carboxamide [RHEA:18445]
  (6R)-10-formyltetrahydrofolate + 5-amino-1-(5-phospho-beta-D-ribosyl)imidazole-4-carboxamide = 5-formamido-1-(5-phospho-D-ribosyl)imidazole-4-carboxamide + (6S)-5,6,7,8-tetrahydrofolate [RHEA:22192]

Sub-pathway: N(1)-(5-phospho-D-ribosyl)glycinamide from 5-phospho-alpha-D-ribose 1-diphosphate
Step 1 of 2: amidophosphoribosyltransferase (EC 2.4.2.14). Genes: CJ205_03170 (A0A1G8NUI6)
  5-phospho-beta-D-ribosylamine + L-glutamate + diphosphate = 5-phospho-alpha-D-ribose 1-diphosphate + L-glutamine + H2O [RHEA:14905]
Step 2 of 2: phosphoribosylamine--glycine ligase (EC 6.3.4.13). Genes: purD (CJ205_03190, A0A1G8NU41)
  5-phospho-beta-D-ribosylamine + glycine + ATP = N(1)-(5-phospho-beta-D-ribosyl)glycinamide + ADP + phosphate + H(+) [RHEA:17453]

Sub-pathway: N(2)-formyl-N(1)-(5-phospho-D-ribosyl)glycinamide from N(1)-(5-phospho-D-ribosyl)glycinamide (10-formyl THF route)
Step 1 of 1: phosphoribosylglycinamide formyltransferase 1 (EC 2.1.2.2). Genes: purN (CJ205_03180, A0A1G8NUB1)
  N(1)-(5-phospho-beta-D-ribosyl)glycinamide + (6R)-10-formyltetrahydrofolate = N(2)-formyl-N(1)-(5-phospho-beta-D-ribosyl)glycinamide + (6S)-5,6,7,8-tetrahydrofolate + H(+) [RHEA:15053]

Sub-pathway: 5-amino-1-(5-phospho-D-ribosyl)imidazole from N(2)-formyl-N(1)-(5-phospho-D-ribosyl)glycinamide
Step 2 of 2: phosphoribosylformylglycinamidine cyclo-ligase (EC 6.3.3.1). Genes: purM (CJ205_03175, A0A2N6SNP1)
  2-formamido-N(1)-(5-O-phospho-beta-D-ribosyl)acetamidine + ATP = 5-amino-1-(5-phospho-beta-D-ribosyl)imidazole + ADP + phosphate + H(+) [RHEA:23032]

Sub-pathway: 5-amino-1-(5-phospho-D-ribosyl)imidazole-4-carboxylate from 5-amino-1-(5-phospho-D-ribosyl)imidazole (N5-CAIR route)
Step 2 of 2: 5-(carboxyamino)imidazole ribonucleotide mutase (EC 5.4.99.18). Genes: purE (CJ205_03165, A0A1G8NUF4)
  5-carboxyamino-1-(5-phospho-D-ribosyl)imidazole + H(+) = 5-amino-1-(5-phospho-D-ribosyl)imidazole-4-carboxylate [RHEA:13193]

Sub-pathway: 5-amino-1-(5-phospho-D-ribosyl)imidazole-4-carboxamide from 5-amino-1-(5-phospho-D-ribosyl)imidazole-4-carboxylate
Step 1 of 2: phosphoribosylaminoimidazolesuccinocarboxamide synthase (EC 6.3.2.6). Genes: CJ205_03155 (A0A1G8NVC4), CJ205_01625 (A0A2N6SPN0)
  5-amino-1-(5-phospho-D-ribosyl)imidazole-4-carboxylate + L-aspartate + ATP = (2S)-2-[5-amino-1-(5-phospho-beta-D-ribosyl)imidazole-4-carboxamido]succinate + ADP + phosphate + 2 H(+) [RHEA:22628]
